# Pathogenic Escherichia coli infection - Antechinus flavipes (yellow-footed antechinus)
KEGG pathway afz05130
Organism: Antechinus flavipes (yellow-footed antechinus) (Eukaryotes > Animals > Mammals > other Metatheria)
Genes are placed on KEGG's reference pathway by orthology. The organism may not use every step.
Class: Human Diseases > Infectious disease: bacterial

Enteropathogenic E. coli (EPEC) and enterohemorrhagic E. coli (EHEC) are closely related pathogenic strains of Escherichia coli. The hallmark of EPEC/EHEC infections is induction of attaching and effacing (A/E) lesions that damage intestinal epithelial cells. The capacity to form A/E lesions is encoded mainly by the locus of enterocyte effacement (LEE) pathogenicity island. Tir, Map, EspF, EspG are known LEE-encoded effector proteins secreted via the type III secretion system, which is also LEE-encoded, into the host cell. EPEC and EHEC Tir's link the extracellular bacterium to the cell cytoskeleton. Map and EspF are involved in mitochondrion membrane permeabilization. EspG interacts with tubulins and stimulates microtubule destabilization. LEE-encoded adhesin or intimin (Eae) is exported via the general secretory pathway to the periplasm, where it is inserted into the outer membrane. In addition to Tir, two potential host cell-carried intimin receptors, beta1 integrin (ITGB1) and nucleolin (NCL), have so far been identified. The distinguishing feature of EHEC is the elaboration of Shiga-like toxin (Stx). Stx cleaves ribosomal RNA, thereby disrupting protein synthesis and killing the intoxicated epithelial or endothelial cells.

Interactions and regulation (reference wiring, genes placed by orthology):
* RAC1 activates the complex of WASF1 group (WASF1, WASF2, WASF3, 127542508 [WASF3]) + ABI1 + CYFIP1 + BRK1.
* CYTH4 group (CYTH4, CYTH2, CYTH1, CYTH3) activates ARF6.
* ARF6 activates 127558126 [ARF1_2].
* 127558126 [ARF1_2] activates the complex of WASF1 group + ABI1 + CYFIP1 + BRK1.
* ARHGEF1 activates RHOA/127541249 [RHOA]/127549354 [RHOA] and CDC42/127564730 [CDC42].
* CDC42/127564730 [CDC42] indirectly activates ACTG1 group (ACTG1, ACTB, 127540814 [ACTB_G1], 127542395 [ACTB_G1], 127547611 [ACTB_G1], 127551984 [ACTB_G1]).
* RHOA/127541249 [RHOA]/127549354 [RHOA] indirectly activates ACTG1 group.
* WASF1 group activates ACTR2 group (ACTR2, ACTR3, ACTR3B, ARPC5L, ARPC5, ARPC4, ARPC3, ARPC1B, ARPC1A, ARPC2, 127554901 [ACTR3]).
* ACTR2 group activates ACTG1 group.
* MYO1F group (MYO1F, MYO1H, MYO1E, MYO1B, MYO1C, MYO1D, MYO1A, MYO5B, MYO5C, MYO5A, MYO6, MYO10, MYH9, MYH11, MYH14, MYH10) binds ACTG1 group.
* RAC1 activates WASF2.
* WASF2 activates ACTR2 group.
* F2 activates LPAR2 group (LPAR2, LPAR4, LPAR5, F2R, 127544381 [LPAR1]).
* LPAR2 group activates GNA12/GNA13.
* GNA12/GNA13 activates ARHGEF1/ARHGEF11.
* ARHGEF1/ARHGEF11 activates RHOA/127541249 [RHOA]/127549354 [RHOA].
* RHOA/127541249 [RHOA]/127549354 [RHOA] activates ROCK1/ROCK2.
* 1-Acyl-sn-glycerol 3-phosphate activates LPAR2 group.
* NHERF1 activates EZR.
* EZR indirectly activates RHOA/127541249 [RHOA]/127549354 [RHOA].
* TUBA4A group (TUBA4A, TUBA1C, 127538419 [TUBA], 127538906 [TUBA], 127538907 [TUBA], 127545775 [TUBA], 127545800 [TUBA], 127553080 [TUBA], 127562711 [TUBA], 127564152 [TUBA]) inhibits ARHGEF2.
* ARHGEF2 activates RHOA/127541249 [RHOA]/127549354 [RHOA].
* CDC42/127564730 [CDC42] activates WASL.
* WASL activates ACTR2 group.
* TUBB6 group (TUBB6, TUBB4A, TUBB3, TUBB1, TUBB4B, TUBB, 127544229 [TUBB], 127544230 [TUBB]) inhibits ARHGEF2.
* IL1B activates 127553548 [IL1R1].
* 127553548 [IL1R1] activates the complex of MYD88 + TIRAP.
* PTPN6/PTPN11/127556035 [PTPN11] inhibits TRAF6.
* TRAF6 activates the complex of TAB1/TAB2/TAB3 + MAP3K7.
* The complex of TAB1/TAB2/TAB3 + MAP3K7 activates the complex of IKBKB + IKBKG by phosphorylation.
* The complex of TAB1/TAB2/TAB3 + MAP3K7 indirectly activates MAPK1/MAPK3, MAPK10/MAPK9/MAPK8 and MAPK11 group (MAPK11, MAPK12, MAPK13, MAPK14).
* The complex of IKBKB + IKBKG phosphorylates NFKBIA/NFKBIB.
* NFKBIA/NFKBIB dissociates from the complex of RELA + NFKB1.
* The complex of RELA + NFKB1 induces expression of TNF, IL1B and CXCL8.
* MAPK10/MAPK9/MAPK8 activates FOS/JUN by phosphorylation.
* FOS/JUN induces expression of TNF, IL1B and CXCL8.
* MAPK1/MAPK3 activates FOS/JUN by phosphorylation.
* MAPK11 group activates FOS/JUN by phosphorylation.
* NCK1/NCK2 activates WIPF3/WIPF1/WIPF2.
* WIPF3/WIPF1/WIPF2 activates WASL.
* Lipopolysaccharide activates TLR4.
* TLR4 activates the complex of MYD88 + TIRAP.
* TLR5 activates MYD88.
* MYD88 activates IRAK1/IRAK4.
* IRAK1/IRAK4 activates TRAF6.
* RPS3 activates RELA.
* TNF activates TNFRSF1A.
* TNFRSF1A activates TRADD and the complex of FADD + TRADD.
* TRADD activates TRAF2.
* TRAF2 activates RIPK1.
* RIPK1 activates the complex of TAB1/TAB2/TAB3 + MAP3K7.
* The complex of FADD + TRADD activates CASP8.
* CASP8 activates CASP3 and CASP7.
* GAPDH group (GAPDH, 127540667 [GAPDH], 127552978 [GAPDH], 127560948 [GAPDH], 127562011 [GAPDH]) activates TRAF2.
* FASLG activates FAS.
* FAS activates FADD.
* FADD activates CASP8.
* BAK1 indirectly activates 127538855 [CYC]/127554527 [CYC]/127564362 [CYC].
* 127538855 [CYC]/127554527 [CYC]/127564362 [CYC] activates CASP9.
* CASP9 activates CASP3 and CASP7.
* BAX indirectly activates 127538855 [CYC]/127554527 [CYC]/127564362 [CYC].
* ABCF2 indirectly inhibits CASP9.
* 127556924 [NLRP3] activates the complex of PYCARD + 127554938 [CASP1].
* Lipopolysaccharide activates 127554936 [CASP4] group (127554936 [CASP4], 127554937 [CASP4], 127554939 [CASP4], 127554940 [CASP4]).
* 127554936 [CASP4] group activates 127554938 [CASP1].
* 127554938 [CASP1] activates 127554992 [IL18]/127557357 [IL18] and IL1B.

Genes:
* GAPDH (127538410): glyceraldehyde-3-phosphate dehydrogenase [K00134; EC 1.2.1.12]
* 127540667: glyceraldehyde-3-phosphate dehydrogenase-like [K00134; EC 1.2.1.12]
* 127552978: glyceraldehyde-3-phosphate dehydrogenase-like [K00134; EC 1.2.1.12]
* 127560948: glyceraldehyde-3-phosphate dehydrogenase-like [K00134; EC 1.2.1.12]
* 127562011: glyceraldehyde-3-phosphate dehydrogenase-like [K00134; EC 1.2.1.12]
* F2 (127540431): coagulation factor II (thrombin) [K01313; EC 3.4.21.5]
* 127554938: LOW QUALITY PROTEIN: caspase-1-like [K01370; EC 3.4.22.36]
* BAX (127556582): apoptosis regulator BAX [K02159]
* CASP3 (127542048): caspase-3 [K02187; EC 3.4.22.56]
* FADD (127540264): FAS-associated death domain protein [K02373]
* NFKB1 (127541094): nuclear factor NF-kappa-B p105 subunit isoform X1 [K02580]
* NFKBIB (127556146): NF-kappa-B inhibitor beta [K02581]
* RIPK1 (127544228): receptor-interacting serine/threonine-protein kinase 1 isoform X1 [K02861; EC 2.7.11.1]
* RPS3 (127555070): small subunit ribosomal protein S3e [K02985]
* TNF (127559172): tumor necrosis factor superfamily, member 2 [K03156]
* TNFRSF1A (127538963): tumor necrosis factor receptor superfamily member 1A [K03158]
* TRADD (127547929): tumor necrosis factor receptor type 1-associated DEATH domain protein [K03171]
* TRAF2 (127549124): TNF receptor-associated factor 2 isoform X1 [K03173; EC 2.3.2.27]
* TRAF6 (127542124): LOW QUALITY PROTEIN: TNF receptor-associated factor 6 [K03175; EC 2.3.2.27]
* F2R (127558722): coagulation factor II (thrombin) receptor [K03914]
* LPAR4 (127542631): lysophosphatidic acid receptor 4 [K04275]
* 127544381: lysophosphatidic acid receptor 1-like [K04289]
* LPAR2 (127544698): lysophosphatidic acid receptor 2 [K04291]
* GNA12 (127563717): guanine nucleotide-binding protein subunit alpha-12 [K04346]
* MAPK1 (127545795): mitogen-activated protein kinase 1 isoform X1 [K04371; EC 2.7.11.24]
* MAPK3 (127556083): mitogen-activated protein kinase 3 [K04371; EC 2.7.11.24]
* FOS (127549484): protein c-Fos [K04379]
* 127553548: interleukin-1 receptor type 1-like isoform X1 [K04386]
* FASLG (127562897): tumor necrosis factor ligand superfamily member 6 isoform X1 [K04389]
* FAS (127552171): LOW QUALITY PROTEIN: tumor necrosis factor receptor superfamily member 6 [K04390]
* RAC1 (127564510): ras-related C3 botulinum toxin substrate 1 [K04392]
* CDC42 (127555744): cell division control protein 42 homolog isoform X1 [K04393]
* 127564730: cell division control protein 42 homolog [K04393]
* 127554936: caspase-13-like [K04394; EC 3.4.22.57, 3.4.22.64]
* 127554937: caspase-13-like [K04394; EC 3.4.22.57, 3.4.22.64]
* 127554939: caspase-1-like [K04394; EC 3.4.22.57, 3.4.22.64]
* 127554940: caspase-1-like [K04394; EC 3.4.22.57, 3.4.22.64]
* CASP7 (127551594): caspase-7 [K04397; EC 3.4.22.60]
* CASP8 (127553228): caspase-8 isoform X1 [K04398; EC 3.4.22.61]
* CASP9 (127555841): caspase-9 [K04399; EC 3.4.22.62]
* TAB1 (127538308): TGF-beta-activated kinase 1 and MAP3K7-binding protein 1 [K04403]
* TAB2 (127562312): TAK1-binding protein 2 [K04404]
* PAK1 (127555038): serine/threonine-protein kinase PAK 1 [K04409; EC 2.7.11.1]
* PAK2 (127554201): serine/threonine-protein kinase PAK 2 isoform X1 [K04410; EC 2.7.11.1]
* MAP3K7 (127562007): mitogen-activated protein kinase kinase kinase 7 isoform X1 [K04427; EC 2.7.11.25]
* MAPK10 (127542137): mitogen-activated protein kinase 10 isoform X1 [K04440; EC 2.7.11.24]
* MAPK9 (127550306): mitogen-activated protein kinase 9 isoform X1 [K04440; EC 2.7.11.24]
* MAPK8 (127551815): mitogen-activated protein kinase 8 isoform X1 [K04440; EC 2.7.11.24]
* MAPK11 (127538834): mitogen-activated protein kinase 11 [K04441; EC 2.7.11.24]
* MAPK12 (127538838): mitogen-activated protein kinase 12 [K04441; EC 2.7.11.24]
* MAPK13 (127561225): mitogen-activated protein kinase 13 [K04441; EC 2.7.11.24]
* MAPK14 (127561226): mitogen-activated protein kinase 14 isoform X1 [K04441; EC 2.7.11.24]
* JUN (127563247): transcription factor Jun [K04448]
* 127541249: transforming protein RhoA-like isoform X1 [K04513]
* 127549354: transforming protein RhoA-like [K04513]
* RHOA (127554850): transforming protein RhoA [K04513]
* ROCK1 (127543967): rho-associated protein kinase 1 isoform X1 [K04514; EC 2.7.11.39]
* IL1B (127547601): interleukin 1 beta [K04519]
* GNA13 (127560565): guanine nucleotide-binding protein subunit alpha-13 [K04639]
* TNFSF10 (127552879): tumor necrosis factor ligand superfamily member 10 [K04721]
* MYD88 (127550351): myeloid differentiation primary response protein MyD88 [K04729]
* IRAK1 (127542305): interleukin-1 receptor-associated kinase 1 [K04730; EC 2.7.11.1]
* IRAK4 (127538287): interleukin-1 receptor-associated kinase 4 isoform X1 [K04733; EC 2.7.11.1]
* NFKBIA (127549751): NF-kappa-B inhibitor alpha [K04734]
* RELA (127540746): transcription factor p65 isoform X1 [K04735]
* TIRAP (127554825): toll/interleukin-1 receptor domain-containing adapter protein isoform X1 [K05403]
* 127554992: interleukin-18-like [K05482]
* 127557357: interleukin-18-like [K05482]
* BAIAP2 (127560660): brain-specific angiogenesis inhibitor 1-associated protein 2 isoform X1 [K05627]
* 127540814: actin-3 isoform X1 [K05692]
* 127542395: actin, cytoplasmic 1-like [K05692]
* 127547611: actin, cytoskeletal 4-like [K05692]
* 127551984: actin, cytoplasmic type 5 [K05692]
* ACTG1 (127560651): actin, cytoplasmic 2 [K05692]
* ACTB (127563434): actin, cytoplasmic 1 isoform X1 [K05692]
* PTPN6 (127539233): tyrosine-protein phosphatase non-receptor type 6 isoform X1 [K05697; EC 3.1.3.48]
* TJP1 (127551324): tight junction protein ZO-1 isoform X1 [K05701]
* FYN (127562100): tyrosine-protein kinase Fyn isoform X1 [K05703; EC 2.7.10.2]
* SRC (127550415): proto-oncogene tyrosine-protein kinase Src isoform X1 [K05704; EC 2.7.10.2]
* ITGB1 (127539184): integrin beta-1 isoform X1 [K05719]
* PAK3 (127542476): serine/threonine-protein kinase PAK 3 isoform X1 [K05733; EC 2.7.11.1]
* WASF2 (127555625): actin-binding protein WASF2 [K05748]
* CYFIP1 (127553710): cytoplasmic FMR1-interacting protein 1 [K05749]
* BRK1 (127551897): chromosome 3 open reading frame 10 [K05752]
* WASF1 (127562088): LOW QUALITY PROTEIN: actin-binding protein WASF1 [K05753]
* ARPC5L (127550572): actin-related protein 2/3 complex subunit 5-like protein [K05754]
* ARPC5 (127562810): actin-related protein 2/3 complex subunit 5 [K05754]
* ARPC4 (127551785): actin-related protein 2/3 complex subunit 4 [K05755]
* ARPC3 (127545459): actin-related protein 2/3 complex subunit 3 [K05756]
* ARPC1B (127563333): actin-related protein 2/3 complex subunit 1B [K05757]
* ARPC1A (127563387): actin-related protein 2/3 complex subunit 1A isoform X1 [K05757]
* ARPC2 (127553115): actin-related protein 2/3 complex subunit 2 [K05758]
* 127542508: actin-binding protein WASF3-like [K06083]
* WASF3 (127554733): actin-binding protein WASF3 isoform X1 [K06083]
* CLDN23 (127540465): claudin-23 [K06087]
* CLDN2 (127542601): claudin-2 [K06087]
* CLDN11 (127552871): claudin-11 [K06087]
* CLDN8 (127554161): claudin-8 isoform X1 [K06087]
* CLDN19 (127555552): claudin-19 [K06087]
* CLDN14 (127557892): claudin-14 [K06087]
* CLDN3 (127558690): claudin-3 [K06087]
* CLDN20 (127562353): claudin-20 [K06087]
* CLDN12 (127564490): claudin-12 [K06087]
* OCLN (127559047): occludin [K06088]
* CTTN (127541880): src substrate cortactin isoform X1 [K06106]
* HCLS1 (127554126): hematopoietic lineage cell-specific protein isoform X1 [K06106]
* ABCF2 (127564467): ATP-binding cassette, subfamily F, member 2 [K06185]
* ABL1 (127550913): tyrosine-protein kinase ABL1 isoform X1 [K06619; EC 2.7.10.2]
* IKBKB (127548272): inhibitor of nuclear factor kappa-B kinase subunit beta [K07209; EC 2.7.11.10]
* IKBKG (127542289): NF-kappa-B essential modulator isoform X1 [K07210]
* PTPN11 (127545492): tyrosine-protein phosphatase non-receptor type 11 [K07293; EC 3.1.3.48]
* 127556035: tyrosine-protein phosphatase non-receptor type 11 [K07293; EC 3.1.3.48]
* NCK1 (127554232): cytoplasmic protein NCK1 isoform X1 [K07365]
* 127538419: tubulin alpha-8 chain-like [K07374]
* 127538906: tubulin alpha-1A chain [K07374]
* 127538907: tubulin alpha-1B chain isoform X1 [K07374]
* 127545775: tubulin alpha-3 chain [K07374]
* 127545800: tubulin alpha-3 chain [K07374]
* 127553080: tubulin alpha-1D chain isoform X1 [K07374]
* TUBA4A (127553081): tubulin alpha-4A chain [K07374]
* 127562711: tubulin alpha-8 chain [K07374]
* TUBA1C (127564084): tubulin alpha-1C chain [K07374]
* 127564152: tubulin alpha-8 chain [K07374]
* TUBB6 (127544037): tubulin beta-6 chain [K07375]
* 127544229: tubulin beta-2A chain [K07375]
* 127544230: tubulin beta-2B chain [K07375]
* TUBB4A (127544867): tubulin beta-4A chain [K07375]
* TUBB3 (127547758): tubulin beta-3 chain [K07375]
* TUBB1 (127548969): tubulin beta-1 chain [K07375]
* TUBB4B (127549090): tubulin beta-4B chain [K07375]
* TUBB (127561045): tubulin beta chain isoform X1 [K07375]
* RAB1A (127548144): ras-related protein Rab-1A [K07874]
* 127558126: ADP-ribosylation factor 1-like isoform X1 [K07937]
* ARF6 (127549772): ADP-ribosylation factor 6 [K07941]
* EZR (127562362): ezrin [K08007]
* LPAR5 (127539373): lysophosphatidic acid receptor 5 [K08390]
* 127538855: cytochrome c-like [K08738]
* 127554527: cytochrome c 2-like [K08738]
* 127564362: cytochrome c, somatic [K08738]
* CXCL8 (127540720): interleukin 8 [K10030]
* TLR4 (127550519): toll-like receptor 4 [K10160]
* TLR5 (127559519): toll-like receptor 5 [K10168]
* MYH9 (127538122): myosin-9 isoform X1 [K10352]
* MYH11 (127538890): myosin-11 isoform X1 [K10352]
* MYH14 (127556861): myosin-14 isoform X1 [K10352]
* MYH10 (127560828): myosin-10 isoform X1 [K10352]
* MYO1F (127545309): unconventional myosin-If isoform X1 [K10356]
* MYO1H (127545597): unconventional myosin-Ih [K10356]
* MYO1E (127551199): unconventional myosin-Ie [K10356]
* MYO1B (127554457): unconventional myosin-Ib isoform X1 [K10356]
* MYO1C (127558844): unconventional myosin-Ic isoform X1 [K10356]
* MYO1D (127558972): unconventional myosin-Id isoform X1 [K10356]
* MYO1A (127564597): unconventional myosin-Ia [K10356]
* MYO5B (127543500): unconventional myosin-Vb [K10357]
* MYO5C (127551164): unconventional myosin-Vc [K10357]
* MYO5A (127551165): unconventional myosin-Va [K10357]
* MYO6 (127561921): unconventional myosin-VI isoform X1 [K10358]
* NUCLEOLIN (127563216): nucleolin [K11294]
* ARHGEF1 (127556398): rho guanine nucleotide exchange factor 1 isoform X1 [K12330]
* ARHGEF11 (127559744): rho guanine nucleotide exchange factor 11 isoform X1 [K12331]
* MYO10 (127543648): unconventional myosin-X [K12559]
* ARHGEF2 (127559793): rho guanine nucleotide exchange factor 2 isoform X1 [K12791]
* TAB3 (127553936): TGF-beta-activated kinase 1 and MAP3K7-binding protein 3 [K12793]
* PYCARD (127561114): apoptosis-associated speck-like protein containing a CARD [K12799]
* 127556924: LOW QUALITY PROTEIN: NACHT, LRR and PYD domains-containing protein 3-like [K12800]
* NHERF1 (127560501): sodium/hydrogen exchange regulatory cofactor NHE-RF1 [K13365]
* SEC24D (127540890): protein transport protein Sec24D isoform X1 [K14007]
* SEC24B (127541989): protein transport protein Sec24B isoform X1 [K14007]
* SEC24A (127549812): protein transport protein Sec24A isoform X1 [K14007]
* SEC24C (127551907): protein transport protein Sec24C isoform X1 [K14007]
* BAK1 (127561143): bcl-2 homologous antagonist/killer isoform X1 [K14021]
* ACTR2 (127548146): actin-related protein 2 isoform X1 [K17260]
* ROCK2 (127548167): rho-associated protein kinase 2 isoform X1 [K17388; EC 2.7.11.39]
* CYTH4 (127538177): cytohesin-4 [K18441]
* CYTH2 (127556533): cytohesin-2 [K18441]
* CYTH1 (127560689): cytohesin-1 isoform X1 [K18441]
* CYTH3 (127564410): cytohesin-3 isoform X1 [K18441]
* ACTR3 (127554344): actin-related protein 3 [K18584]
* 127554901: LOW QUALITY PROTEIN: actin-related protein 3-like [K18584]
* ACTR3B (127564185): actin-related protein 3B isoform X1 [K18584]
* WIPF3 (127539311): WAS/WASL-interacting protein family member 3 [K19475]
* WIPF1 (127554554): WAS/WASL-interacting protein family member 1 [K19475]
* WIPF2 (127560191): WAS/WASL-interacting protein family member 2 [K19475]
* NCK2 (127553529): cytoplasmic protein NCK2 [K19862]
* BAIAP2L1 (127564304): brain-specific angiogenesis inhibitor 1-associated protein 2-like protein 1 [K20127]
* TMED10 (127549493): transmembrane emp24 domain-containing protein 10 [K20352]
* WASL (127537950): actin nucleation-promoting factor WASL isoform X1 [K23612]
* ABI1 (127564473): abl interactor 1 [K23649]
